Pathway: Propanoate metabolism - Hyphomicrobium nitrativorans
KEGG pathway hni00640
Organism: Hyphomicrobium nitrativorans (Prokaryotes > Bacteria > Alphaproteobacteria > Hyphomicrobium)
Projected from a reference pathway through KEGG orthologs, so not all of it need apply to this organism.
Class: Metabolism > Carbohydrate metabolism

[Propanoyl-CoA metabolism, propanoyl-CoA => succinyl-CoA (module M00741, complete in this genome)]
Step 1: Propanoyl-CoA => (S)-Methylmalonyl-CoA. ATP + Propanoyl-CoA + HCO3- <=> ADP + Orthophosphate + (S)-Methylmalonyl-CoA (R01859, EC 6.4.1.3). Catalysed by propionyl-CoA carboxylase alpha subunit: W911_08695; propionyl-CoA carboxylase beta subunit: W911_01025.
Step 2: (S)-Methylmalonyl-CoA <=> (R)-Methylmalonyl-CoA. (R)-Methylmalonyl-CoA <=> (S)-Methylmalonyl-CoA (R02765, EC 5.1.99.1). Catalysed by methylmalonyl-CoA/ethylmalonyl-CoA epimerase: W911_15945.
Step 3: (R)-Methylmalonyl-CoA <=> Succinyl-CoA (R00833, EC 5.4.99.2). Catalysed by methylmalonyl-CoA mutase: W911_15050, W911_15055.

[Further reactions]
  Propenoyl-CoA <=> 3-Hydroxypropionyl-CoA. 3-Hydroxypropionyl-CoA <=> Propenoyl-CoA + H2O (R03045, EC 4.2.1.17). Catalysed by enoyl-CoA hydratase: W911_00745; 3-hydroxyacyl-CoA dehydrogenase / enoyl-CoA hydratase / 3-hydroxybutyryl-CoA epimerase: W911_11555.
  3-Oxopropanoate => Acetyl-CoA. 3-Oxopropanoate + CoA + NAD+ <=> Acetyl-CoA + CO2 + NADH + H+ (R00705, EC 1.2.1.18, 1.2.1.27). Catalysed by malonate-semialdehyde dehydrogenase (acetylating) / methylmalonate-semialdehyde dehydrogenase: W911_10415.
  3-Oxopropanoate => Acetyl-CoA. 3-Oxopropanoate + CoA + NADP+ <=> Acetyl-CoA + CO2 + NADPH + H+ (R00706, EC 1.2.1.18). Catalysed by malonate-semialdehyde dehydrogenase (acetylating) / methylmalonate-semialdehyde dehydrogenase: W911_10415.
  (Z)-But-2-ene-1,2,3-tricarboxylate <=> (2S,3R)-3-Hydroxybutane-1,2,3-tricarboxylate. (2S,3R)-3-Hydroxybutane-1,2,3-tricarboxylate <=> (Z)-But-2-ene-1,2,3-tricarboxylate + H2O (R04425, EC 4.2.1.99). Catalysed by aconitate hydratase A / 2-methylisocitrate dehydratase: W911_01805.
  (2S,3R)-3-Hydroxybutane-1,2,3-tricarboxylate <=> Succinate. (2S,3R)-3-Hydroxybutane-1,2,3-tricarboxylate <=> Pyruvate + Succinate (R00409, EC 4.1.3.30). Catalysed by isocitrate/methylisocitrate lyase: W911_09440.
  Propanoyl-CoA <=> Propionyladenylate. Propionyladenylate + CoA <=> AMP + Propanoyl-CoA (R00926, EC 6.2.1.1). Catalysed by acetyl-CoA synthetase: W911_01195.
  Propionyladenylate <=> Propanoate. ATP + Propanoate <=> Diphosphate + Propionyladenylate (R01354, EC 6.2.1.1). Catalysed by acetyl-CoA synthetase: W911_01195.
  Enzyme N6-(dihydrolipoyl)lysine => Enzyme N6-(lipoyl)lysine. Enzyme N6-(dihydrolipoyl)lysine + NAD+ <=> Enzyme N6-(lipoyl)lysine + NADH + H+ (R07618, EC 1.8.1.4). Catalysed by dihydrolipoyl dehydrogenase: W911_01445, W911_14380.
  Propanoate <=> Propanoyl-CoA. Acetyl-CoA + Propanoate <=> Acetate + Propanoyl-CoA (R00928, EC 2.8.3.1). Catalysed by propionate CoA-transferase: W911_10670.
  3-Oxopropanoate <=> beta-Alanine. L-Alanine + 3-Oxopropanoate <=> Pyruvate + beta-Alanine (R00907, EC 2.6.1.18). Catalysed by beta-alanine--pyruvate transaminase: W911_10420.
  beta-Alanine <=> 3-Oxopropanoate. beta-Alanine + 2-Oxoglutarate <=> 3-Oxopropanoate + L-Glutamate (R00908, EC 2.6.1.19). Catalysed by 4-aminobutyrate aminotransferase: W911_10425.
  Acetyl-CoA => Malonyl-CoA. ATP + Acetyl-CoA + HCO3- <=> ADP + Orthophosphate + Malonyl-CoA (R00742, EC 6.4.1.2). Catalysed by acetyl-CoA carboxylase, biotin carboxylase subunit: W911_05245; acetyl-CoA carboxylase carboxyl transferase subunit alpha: W911_00640; acetyl-CoA carboxylase carboxyl transferase subunit beta: W911_17205; acetyl-CoA carboxylase biotin carboxyl carrier protein: W911_05240.
  (S)-Methylmalonate semialdehyde => Propanoyl-CoA. (S)-Methylmalonate semialdehyde + CoA + NAD+ <=> Propanoyl-CoA + CO2 + NADH + H+ (R00935, EC 1.2.1.27). Catalysed by malonate-semialdehyde dehydrogenase (acetylating) / methylmalonate-semialdehyde dehydrogenase: W911_10415.
  Succinate <=> Succinyl-CoA. ATP + Succinate + CoA <=> ADP + Orthophosphate + Succinyl-CoA (R00405, EC 6.2.1.5). Catalysed by succinyl-CoA synthetase alpha subunit: W911_02295; succinyl-CoA synthetase beta subunit: sucC (W911_02290).
  (S)-Lactate <=> Lactoyl-CoA. Lactoyl-CoA + Propanoate <=> (S)-Lactate + Propanoyl-CoA (R01449, EC 2.8.3.1). Catalysed by propionate CoA-transferase: W911_10670.

[Modules complete in this genome]
  Propanoyl-CoA metabolism, propanoyl-CoA => succinyl-CoA (M00741)
